# Fhad1
Organism: Mus musculus (translated from human by orthology)
Identifier: A6PWD2
Protein name: Forkhead-associated domain-containing protein 1

Regulation collected from pathway and interaction resources:
1. Ar (Androgen receptor) regulates transcription of Fhad1 [HTRIdb; PMID 20610535]
2. Ctcf (Transcriptional repressor CTCF) regulates transcription of Fhad1 [PAZAR, ReMap, DoRothEA confidence B; PMID 21795385]
3. Foxp3 (Forkhead box protein P3) regulates transcription of Fhad1 [HTRIdb; PMID 20554955]
4. Mitf (Microphthalmia-associated transcription factor) regulates transcription of Fhad1 [PAZAR, ReMap, DoRothEA confidence B; PMID 21258399]
5. Smarca4 (SWI/SNF-related matrix-associated actin-dependent regulator of chromatin subfamily A member 4) regulates transcription of Fhad1 [PAZAR; PMID 19505939]